Organism: Photobacterium lutimaris. Proteins placed by automatic annotation (unreviewed entries).

Member: glycine hydroxymethyltransferase (EC 2.1.2.1). Genes: glyA (C9I99_19765, A0A2T3IUI8), glyA (C9I99_04410, A0A2T3J4M4)
  (6R)-5,10-methylene-5,6,7,8-tetrahydrofolate + glycine + H2O = (6S)-5,6,7,8-tetrahydrofolate + L-serine [RHEA:15481]
Member: methylenetetrahydrofolate reductase (NADH) (EC 1.5.1.54); methylenetetrahydrofolate reductase [NAD(P)H] (EC 1.5.1.20). Genes: metF (C9I99_15545, A0A2T3IWZ6)
  (6S)-5-methyl-5,6,7,8-tetrahydrofolate + NAD(+) = (6R)-5,10-methylene-5,6,7,8-tetrahydrofolate + NADH + H(+) [RHEA:19821]
Member: formate--tetrahydrofolate ligase (EC 6.3.4.3). Genes: fhs (C9I99_19040, A0A2T3IV58)
  (6S)-5,6,7,8-tetrahydrofolate + formate + ATP = (6R)-10-formyltetrahydrofolate + ADP + phosphate [RHEA:20221]
Member: methylenetetrahydrofolate dehydrogenase (NADP(+)) (EC 1.5.1.5); methenyltetrahydrofolate cyclohydrolase (EC 3.5.4.9). Genes: folD (C9I99_13480, A0A2T3IXE1)
  (6R)-5,10-methylene-5,6,7,8-tetrahydrofolate + NADP(+) = (6R)-5,10-methenyltetrahydrofolate + NADPH [RHEA:22812]
  (6R)-5,10-methenyltetrahydrofolate + H2O = (6R)-10-formyltetrahydrofolate + H(+) [RHEA:23700]

Pathway: tetrahydrofolate interconversion (one-carbon metabolism) in Photobacterium lutimaris.
